ADP-L-glycero-beta-D-manno-heptose biosynthesis in Isosphaera pallida ATCC 43644

Class: Nucleotide-sugar biosynthesis. Proteins placed by automatic annotation (unreviewed entries).

Sub-pathway: ADP-L-glycero-beta-D-manno-heptose from D-glycero-beta-D-manno-heptose 7-phosphate
Step 1 of 4: D-glycero-beta-D-manno-heptose-7-phosphate kinase (EC 2.7.1.167); D-glycero-beta-D-manno-heptose 1-phosphate adenylyltransferase (EC 2.7.7.70). Genes: hldE (Isop_1756, E8R1C2)
  D-glycero-beta-D-manno-heptose 7-phosphate + ATP = D-glycero-beta-D-manno-heptose 1,7-bisphosphate + ADP + H(+) [RHEA:27473]
  D-glycero-beta-D-manno-heptose 1-phosphate + ATP + H(+) = ADP-D-glycero-beta-D-manno-heptose + diphosphate [RHEA:27465]
Step 4 of 4: ADP-glyceromanno-heptose 6-epimerase (EC 5.1.3.20). Genes: hldD (Isop_1095, E8R4T7)
  ADP-D-glycero-beta-D-manno-heptose = ADP-L-glycero-beta-D-manno-heptose [RHEA:17577]
